Organism: Streptomyces solincola. Proteins placed by automatic annotation (unreviewed entries).

Sub-pathway: L-methionine from S-methyl-5-thio-alpha-D-ribose 1-phosphate
Step 1 of 6: S-methyl-5-thioribose-1-phosphate isomerase (EC 5.3.1.23). Genes: mtnA (C6N75_08700, A0A2S9PYU5)
  5-(methylsulfanyl)-alpha-D-ribose 1-phosphate = 5-(methylsulfanyl)-D-ribulose 1-phosphate [RHEA:19989]

Pathway: L-methionine biosynthesis via salvage pathway (amino-acid biosynthesis) in Streptomyces solincola.
